D-ribose degradation in Aspergillus caelatus

Class: Carbohydrate metabolism. Proteins placed by automatic annotation (unreviewed entries).

Sub-pathway: D-ribose 5-phosphate from beta-D-ribopyranose
Step 2 of 2: ribokinase (EC 2.7.1.15). Genes: BDV27DRAFT_134071 (A0A5N6ZSW4), BDV27DRAFT_133570 (A0A5N6ZVV3)
  D-ribose + ATP = D-ribose 5-phosphate + ADP + H(+) [RHEA:13697]
